Coenzyme metabolism > FMN/FAD biosynthesis > FAD pyrophosphatase
Cucumis sativus, MapMan bin assignment (MapMan store resource 536)

Identifier: 7.10.12
Parent bin: Coenzyme metabolism > FMN/FAD biosynthesis

Genes assigned to this bin (1):
- csav3_3g038770
